Organism: Arthrobacter pityocampae. Proteins placed by automatic annotation (unreviewed entries).

Sub-pathway: protein N(6)-(lipoyl)lysine from octanoyl-[acyl-carrier-protein]
Step 1 of 2: lipoyl(octanoyl) transferase (EC 2.3.1.181). Genes: lipB (C4K88_06040, A0A2S5J091)
  octanoyl-[ACP] + L-lysyl-[protein] = N(6)-octanoyl-L-lysyl-[protein] + holo-[ACP] + H(+) [RHEA:17665]
Step 2 of 2: lipoyl synthase (EC 2.8.1.8). Genes: lipA (C4K88_06045, A0A2S5J073)
  [[Fe-S] cluster scaffold protein carrying a second [4Fe-4S](2+) cluster] + N(6)-octanoyl-L-lysyl-[protein] + 2 oxidized [2Fe-2S]-[ferredoxin] + 2 S-adenosyl-L-methionine + 4 H(+) = [[Fe-S] cluster scaffold protein] + N(6)-[(R)-dihydrolipoyl]-L-lysyl-[protein] + 4 Fe(3+) + 2 hydrogen sulfide + 2 5'-deoxyadenosine + 2 L-methionine + 2 reduced [2Fe-2S]-[ferredoxin] [RHEA:16585]

Pathway: protein lipoylation via endogenous pathway (protein modification) in Arthrobacter pityocampae.
